# Vesicle trafficking > endocytic trafficking > ESCRT-mediated sorting > ESCRT-II complex > component VPS25

Organism: Brassica rapa
Source: MapMan bin assignment (PLAZA 5.0)

Genes assigned to this bin (1):
- BraA01t01049Z

Identifier: 22.4.1.2.2
Parent bin: Vesicle trafficking > endocytic trafficking > ESCRT-mediated sorting > ESCRT-II complex
